Organism: Microbacterium saperdae. Proteins placed by automatic annotation (unreviewed entries).

Member: aconitate hydratase (EC 4.2.1.3). Genes: FB560_1657 (A0A543BME9)
  citrate = D-threo-isocitrate [RHEA:10336]
Member: methylisocitrate lyase (EC 4.1.3.30). Genes: FB560_0119 (A0A543BI60)
  (2S,3R)-3-hydroxybutane-1,2,3-tricarboxylate = pyruvate + succinate [RHEA:16809]
Member: 3-isopropylmalate dehydratase (EC 4.2.1.33). Genes: leuC (FB560_1994, A0A543BNC7)
  (2R,3S)-3-isopropylmalate = (2S)-2-isopropylmalate [RHEA:32287]

Pathway: propanoate degradation (organic acid metabolism) in Microbacterium saperdae.
